AGORA2 Odoribacter splanchnicus ERR2230125: Citric acid cycle
Organism: Odoribacter splanchnicus ERR2230125
16 reactions and 12 genes.
Reactions are grouped by the subsystem they have in other AGORA2 strains.

1. aconitase (half-reaction A, Citrate hydro-lyase) (ACONTa), EC 4.2.1.3
   Citrate <=> cis-Aconitate + Water  (cytoplasm)
   MetaNetX MNXR443

2. aconitase (half-reaction B, Isocitrate hydro-lyase) (ACONTb), EC 4.2.1.3
   cis-Aconitate + Water <=> Isocitrate  (cytoplasm)
   MetaNetX MNXR30609

3. isocitrate dehydrogenase NAD (ICDHx), EC 1.1.1.41
   Isocitrate + Nicotinamide adenine dinucleotide <=> 2-Oxoglutarate + Carbon dioxide + Nicotinamide adenine dinucleotide - reduced  (cytoplasm)
   MetaNetX MNXR31728

4. 2-oxoglutarate synthase (rev) (OOR2r), EC 1.2.7.3
   Carbon dioxide + Reduced ferredoxin + Succinyl-CoA <=> 2-Oxoglutarate + Coenzyme A + Oxidized ferredoxin + proton  (cytoplasm)
   Genes: ERR2230125.contigs.RAST.CDS.2623 or ERR2230125.contigs.RAST.CDS.630 or ERR2230125.contigs.RAST.CDS.2625 or ERR2230125.contigs.RAST.CDS.631 or ERR2230125.contigs.RAST.CDS.2624 or ERR2230125.contigs.RAST.CDS.2622
   MetaNetX MNXR84838

5. Isocitrate Dehydrogenase (NADP) (ICDHy), EC 1.1.1.42
   Isocitrate + Nicotinamide adenine dinucleotide phosphate => 2-Oxoglutarate + Carbon dioxide + Nicotinamide adenine dinucleotide phosphate - reduced  (cytoplasm)

6. Oxaloacetate synthase, reversible (OAASr), EC 2.3.3.1, 2.3.3.3, 4.1.3.7
   Citrate + Coenzyme A + proton <=> Acetyl-CoA + Water + Oxaloacetate  (cytoplasm)
   MetaNetX MNXR1298

7. Malate Dehydrogenase (MDH), EC 1.1.1.299, 1.1.1.37
   L-malate + Nicotinamide adenine dinucleotide <=> proton + Nicotinamide adenine dinucleotide - reduced + Oxaloacetate  (cytoplasm)
   Genes: ERR2230125.contigs.RAST.CDS.2537
   Rhea 21435; KEGG R00342; MetaNetX MNXR101439

8. phosphoenolpyruvate carboxykinase (PPCKr), EC 4.1.1.49
   ATP + Oxaloacetate <=> ADP + Carbon dioxide + Phosphoenolpyruvate  (cytoplasm)
   Genes: ERR2230125.contigs.RAST.CDS.1612
   MetaNetX MNXR4383

9. succinate dehyrdogenase (SUCD4), EC 1.3.99.1
   Flavin adenine dinucleotide reduced + Ubiquinone-8 <=> Flavin adenine dinucleotide oxidized + Ubiquinol-8  (cytoplasm)
   Genes: ERR2230125.contigs.RAST.CDS.2588 and ERR2230125.contigs.RAST.CDS.2587
   MetaNetX MNXR84240

10. fumarate reductase (FRD2), EC 1.3.99.1
   Fumarate + Menaquinol 8 => Menaquinone 8 + Succinate  (cytoplasm)
   Genes: ERR2230125.contigs.RAST.CDS.2587 or (ERR2230125.contigs.RAST.CDS.2587 and ERR2230125.contigs.RAST.CDS.2588)
   MetaNetX MNXR26704

11. succinate dehydrogenase (SUCD1), EC 1.3.5.2
   Flavin adenine dinucleotide oxidized + Succinate <=> Flavin adenine dinucleotide reduced + Fumarate  (cytoplasm)
   Genes: ERR2230125.contigs.RAST.CDS.2588 and unknown gene and ERR2230125.contigs.RAST.CDS.2587
   MetaNetX MNXR82874

12. fumarate reductase (FRD3), EC 1.3.99.1
   2-Demethylmenaquinol 8 + Fumarate => 2-Demethylmenaquinone 8 + Succinate  (cytoplasm)
   Genes: ERR2230125.contigs.RAST.CDS.2587 or (ERR2230125.contigs.RAST.CDS.2588 and ERR2230125.contigs.RAST.CDS.2587)
   MetaNetX MNXR69006

13. succinate dehydrogenase (irreversible) (SUCDi), EC 1.3.5.2
   Ubiquinone-8 + Succinate => Fumarate + Ubiquinol-8  (cytoplasm)
   Genes: ERR2230125.contigs.RAST.CDS.2587 or (ERR2230125.contigs.RAST.CDS.2588 and ERR2230125.contigs.RAST.CDS.2587)
   MetaNetX MNXR69008

14. fumarate reductase (FRD7), EC 1.3.99.1
   Fumarate + Ubiquinol-8 => Ubiquinone-8 + Succinate  (cytoplasm)

15. succinyl-CoA synthetase (ADP-forming) (SUCOAS), EC 6.2.1.5
   ATP + Coenzyme A + Succinate <=> ADP + hydrogenphosphate + Succinyl-CoA  (cytoplasm)
   MetaNetX MNXR4958

16. Fumarase (FUM), EC 4.2.1.2
   Fumarate + Water <=> L-malate  (cytoplasm)
   Genes: ERR2230125.contigs.RAST.CDS.2409 or ERR2230125.contigs.RAST.CDS.2741
   Rhea 12463; KEGG R01082; MetaNetX MNXR99705

Genes: ERR2230125.contigs.RAST.CDS.2587, ERR2230125.contigs.RAST.CDS.2588, ERR2230125.contigs.RAST.CDS.2409, ERR2230125.contigs.RAST.CDS.2741, ERR2230125.contigs.RAST.CDS.2537, ERR2230125.contigs.RAST.CDS.2623, ERR2230125.contigs.RAST.CDS.630, ERR2230125.contigs.RAST.CDS.2625, ERR2230125.contigs.RAST.CDS.631, ERR2230125.contigs.RAST.CDS.2624, ERR2230125.contigs.RAST.CDS.2622, ERR2230125.contigs.RAST.CDS.1612